L-leucine biosynthesis in Sinorhizobium americanum

Class: Amino-acid biosynthesis. Proteins placed by automatic annotation (unreviewed entries).

Sub-pathway: L-leucine from 3-methyl-2-oxobutanoate
Step 1 of 4: 2-isopropylmalate synthase (EC 2.3.3.13). Genes: leuA (SAMCFNEI73_Ch2677, A0A1L3LPJ9)
  3-methyl-2-oxobutanoate + acetyl-CoA + H2O = (2S)-2-isopropylmalate + CoA + H(+) [RHEA:21524]
Step 2 of 4: 3-isopropylmalate dehydratase (EC 4.2.1.33). Genes: leuD (SAMCFNEI73_Ch3570, A0A1L3LRU9), leuC (SAMCFNEI73_Ch3588, A0A1L3LRX4)
  (2R,3S)-3-isopropylmalate = (2S)-2-isopropylmalate [RHEA:32287]
Step 3 of 4: 3-isopropylmalate dehydrogenase (EC 1.1.1.85). Genes: leuB (SAMCFNEI73_Ch3696, A0A1L3LS89)
  (2R,3S)-3-isopropylmalate + NAD(+) = 4-methyl-2-oxopentanoate + CO2 + NADH [RHEA:32271]
Step 4 of 4: branched-chain-amino-acid transaminase (EC 2.6.1.42). Genes: ilvE (SAMCFNEI73_Ch0146, A0A1L3LH90)
  L-valine + 2-oxoglutarate = 3-methyl-2-oxobutanoate + L-glutamate [RHEA:24813]
  L-isoleucine + 2-oxoglutarate = (S)-3-methyl-2-oxopentanoate + L-glutamate [RHEA:24801]
  L-leucine + 2-oxoglutarate = 4-methyl-2-oxopentanoate + L-glutamate [RHEA:18321]
